One subsystem of Gut microbiome atlas model msp_1183, a genome-scale metabolic model of unclassified Lachnoclostridium (metagenomic species pangenome msp_1183): 5 reactions.
The model file names no subsystems; reactions are grouped by the subsystem or pathway that their identifiers have in BiGG, VMH, KEGG or MetaCyc, so a group may be only a fragment of its pathway.

1. rxn03644, EC 5.-.-.-
   D-arabino-6-Phospho-hex-3-ulose <-> D-fructose-6-phosphate  (cytosol)

2. ATP:D-fructose-6-phosphate 1-phosphotransferase, EC 2.7.1.11
   ATP + D-fructose-6-phosphate -> ADP + D-fructose-1,6-bisphosphate  (cytosol)

3. D-Fructose-1,6-bisphosphate D-glyceraldehyde-3-phosphate-lyase, EC 4.1.2.13
   D-fructose-1,6-bisphosphate <-> Glycerone-phosphate + Glyceraldehyde3-phosphate  (cytosol)

4. rxn07849, EC 1.2.99.5
   H2O + Formylmethanofuran <-> Formate + Methanofuran  (cytosol)

5. Formate:NADP+ oxidoreductase, EC 1.2.1.43
   NADP + Formate -> NADPH + CO2  (cytosol)

Subsystem: Methane metabolism